Peptidoglycan recycling in Pseudoalteromonas peptidolytica F12-50-A1

Class: Cell wall biogenesis. Proteins placed by automatic annotation (unreviewed entries).

Member: UDP-N-acetylmuramate L-alanyl-gamma-D-glutamyl-meso-2,6-diaminoheptanedioate ligase (EC 6.3.2.45). Genes: mpl (PPEP_a1830, A0A8I0T5H2)
  UDP-N-acetyl-alpha-D-muramate + L-alanyl-gamma-D-glutamyl-meso-2,6-diaminopimelate + ATP = UDP-N-acetyl-alpha-D-muramoyl-L-alanyl-gamma-D-glutamyl-meso-2,6-diaminopimelate + ADP + phosphate + H(+) [RHEA:29563]
